Organism: Brevundimonas lenta. Proteins placed by automatic annotation (unreviewed entries).

Sub-pathway: L-glutamate from L-proline
Step 2 of 2: L-glutamate gamma-semialdehyde dehydrogenase (EC 1.2.1.88); proline dehydrogenase (EC 1.5.5.2). Genes: GGR12_003127 (A0A7W6JFK1)
  L-glutamate 5-semialdehyde + NAD(+) + H2O = L-glutamate + NADH + 2 H(+) [RHEA:30235]
  L-proline + a quinone = (S)-1-pyrroline-5-carboxylate + a quinol + H(+) [RHEA:23784]

Pathway: L-proline degradation into L-glutamate (amino-acid degradation) in Brevundimonas lenta.
